Clusters of the STRING functional association network
Organism: Clostridium merdae

Mixed, incl. This entry represents the C-terminal ligand binding domain of many members of the GntR family. This domain probably binds to a range of effector molecules that regulate the transcription of genes through the action of the N-terminal DNA-binding ..., and Citrate transporter: GCA_900176635_00079; GCA_900176635_00147; GCA_900176635_00148; GCA_900176635_00149; GCA_900176635_00150; GCA_900176635_00151; GCA_900176635_00152; GCA_900176635_00153; GCA_900176635_00154; GCA_900176635_00155; GCA_900176635_00282; GCA_900176635_00283; GCA_900176635_00284; GCA_900176635_01020; GCA_900176635_01022; GCA_900176635_01023; GCA_900176635_01024; GCA_900176635_01212; GCA_900176635_01246; GCA_900176635_01650; GCA_900176635_01890; GCA_900176635_01891; GCA_900176635_01892; GCA_900176635_01895; GCA_900176635_01896; GCA_900176635_01897; GCA_900176635_01904; GCA_900176635_01905; GCA_900176635_01906; GCA_900176635_02115; GCA_900176635_02116; GCA_900176635_02117; GCA_900176635_02118; GCA_900176635_02245; GCA_900176635_02602; GCA_900176635_02603; GCA_900176635_02604; GCA_900176635_02605; GCA_900176635_02606; GCA_900176635_02607; GCA_900176635_02608; GCA_900176635_02609; GCA_900176635_02610; GCA_900176635_02617
Mixed, incl. Tripartite ATP-independent periplasmic transporter, DctM component, and D-isomer specific 2-hydroxyacid dehydrogenase, NAD binding domain: GCA_900176635_00147; GCA_900176635_00148; GCA_900176635_00149; GCA_900176635_00150; GCA_900176635_00151; GCA_900176635_00152; GCA_900176635_00153; GCA_900176635_00154; GCA_900176635_00155; GCA_900176635_01020; GCA_900176635_01022; GCA_900176635_01023; GCA_900176635_01024; GCA_900176635_01890; GCA_900176635_01891; GCA_900176635_01892; GCA_900176635_01895; GCA_900176635_01896; GCA_900176635_01897; GCA_900176635_02115; GCA_900176635_02116; GCA_900176635_02117; GCA_900176635_02118
Mostly uncharacterized, incl. Receptor, and Propionate catabolism activator: GCA_900176635_01020; GCA_900176635_01022; GCA_900176635_01023; GCA_900176635_01024; GCA_900176635_01890; GCA_900176635_01891; GCA_900176635_01892; GCA_900176635_01895; GCA_900176635_01896; GCA_900176635_01897; GCA_900176635_02115; GCA_900176635_02116; GCA_900176635_02117; GCA_900176635_02118
Mixed, incl. Propionate catabolism activator, and Citrate transporter: GCA_900176635_01890; GCA_900176635_01891; GCA_900176635_01892; GCA_900176635_01895; GCA_900176635_01896; GCA_900176635_01897
Mixed, incl. Receptor, and 2-isopropylmalate synthase activity: GCA_900176635_01020; GCA_900176635_02115; GCA_900176635_02116; GCA_900176635_02117; GCA_900176635_02118
Mixed, incl. Aldolase/RraA, and Deacetylase activity: GCA_900176635_00147; GCA_900176635_00148; GCA_900176635_00149; GCA_900176635_00150; GCA_900176635_00151
Mixed, incl. This entry represents the C-terminal ligand binding domain of many members of the GntR family. This domain probably binds to a range of effector molecules that regulate the transcription of genes through the action of the N-terminal DNA-binding ..., and Citrate transporter: GCA_900176635_00079; GCA_900176635_01212; GCA_900176635_01246; GCA_900176635_01650; GCA_900176635_01904; GCA_900176635_01905; GCA_900176635_01906; GCA_900176635_02245; GCA_900176635_02602; GCA_900176635_02603; GCA_900176635_02604; GCA_900176635_02605; GCA_900176635_02606; GCA_900176635_02607; GCA_900176635_02608; GCA_900176635_02609; GCA_900176635_02610; GCA_900176635_02617
Mixed, incl. Citrate transporter, and acetyl-CoA metabolic process: GCA_900176635_00079; GCA_900176635_01904; GCA_900176635_01905; GCA_900176635_02602; GCA_900176635_02603; GCA_900176635_02604; GCA_900176635_02605; GCA_900176635_02606; GCA_900176635_02607; GCA_900176635_02608; GCA_900176635_02609; GCA_900176635_02610
Mixed, incl. acetyl-CoA metabolic process, and Acid-thiol ligase activity: GCA_900176635_02603; GCA_900176635_02604; GCA_900176635_02605; GCA_900176635_02606; GCA_900176635_02607; GCA_900176635_02609
Mixed, incl. AhpC/TSA family, and FAD binding domain: GCA_900176635_00096; GCA_900176635_00138; GCA_900176635_00143; GCA_900176635_00274; GCA_900176635_00701; GCA_900176635_00702; GCA_900176635_01197; GCA_900176635_02206
This entry represents the C-terminal ligand binding domain of many members of the GntR family. This domain probably binds to a range of effector molecules that regulate the transcription of genes through the action of the N-terminal DNA-binding ...: GCA_900176635_01212; GCA_900176635_01246; GCA_900176635_01650; GCA_900176635_01906; GCA_900176635_02245; GCA_900176635_02617
Mixed, incl. Bacterial transcriptional regulator, and Natural resistance-associated macrophage protein: GCA_900176635_00109; GCA_900176635_00469; GCA_900176635_01227; GCA_900176635_01946; GCA_900176635_01947; GCA_900176635_01948; GCA_900176635_01949; GCA_900176635_01950; GCA_900176635_01982; GCA_900176635_02411; GCA_900176635_02412
Allophanate hydrolase subunit 2, and Natural resistance-associated macrophage protein: GCA_900176635_01946; GCA_900176635_01947; GCA_900176635_01948; GCA_900176635_01949; GCA_900176635_01950
Mixed, incl. Formate metabolic process, and L-glutamate import: GCA_900176635_00110; GCA_900176635_00111; GCA_900176635_00112; GCA_900176635_00226; GCA_900176635_00252; GCA_900176635_00253; GCA_900176635_00254; GCA_900176635_00255; GCA_900176635_00260; GCA_900176635_00261; GCA_900176635_00264; GCA_900176635_00431; GCA_900176635_00968; GCA_900176635_01021; GCA_900176635_02192; GCA_900176635_02404; GCA_900176635_02473; GCA_900176635_02612; GCA_900176635_02613; GCA_900176635_02615; GCA_900176635_02616
Mixed, incl. Formate metabolic process, and Adenylate cyclase activity: GCA_900176635_00110; GCA_900176635_00111; GCA_900176635_00112; GCA_900176635_00226; GCA_900176635_00252; GCA_900176635_00253; GCA_900176635_00254; GCA_900176635_00255; GCA_900176635_00261; GCA_900176635_00264; GCA_900176635_00431
Mixed, incl. Adenylate cyclase activity, and Lactate dehydrogenase activity: GCA_900176635_00110; GCA_900176635_00111; GCA_900176635_00112; GCA_900176635_00254; GCA_900176635_00255; GCA_900176635_00264
Formate metabolic process: GCA_900176635_00226; GCA_900176635_00252; GCA_900176635_00253; GCA_900176635_00261; GCA_900176635_00431
Mixed, incl. L-glutamate import, and Na+-H+ antiporter family: GCA_900176635_00260; GCA_900176635_00968; GCA_900176635_01021; GCA_900176635_02192; GCA_900176635_02404; GCA_900176635_02473; GCA_900176635_02612; GCA_900176635_02613; GCA_900176635_02615; GCA_900176635_02616
Na+-H+ antiporter family, and L-glutamate import: GCA_900176635_00260; GCA_900176635_00968; GCA_900176635_01021; GCA_900176635_02192; GCA_900176635_02473
Mostly uncharacterized, incl. Bacteriophage holin family , and Biological process involved in interspecies interaction between organisms: GCA_900176635_00045; GCA_900176635_00046; GCA_900176635_00048; GCA_900176635_00050; GCA_900176635_00051; GCA_900176635_00052; GCA_900176635_00436; GCA_900176635_00437; GCA_900176635_00727; GCA_900176635_01102; GCA_900176635_01103; GCA_900176635_01105; GCA_900176635_01106; GCA_900176635_01107; GCA_900176635_01108; GCA_900176635_01109; GCA_900176635_01110; GCA_900176635_01111; GCA_900176635_01112; GCA_900176635_01113; GCA_900176635_01114; GCA_900176635_01115; GCA_900176635_01116; GCA_900176635_01117; GCA_900176635_01118; GCA_900176635_01120; GCA_900176635_01121; GCA_900176635_01122; GCA_900176635_01123; GCA_900176635_01124; GCA_900176635_01125; GCA_900176635_01126; GCA_900176635_01127; GCA_900176635_01128; GCA_900176635_01129; GCA_900176635_01130; GCA_900176635_01132; GCA_900176635_01133; GCA_900176635_01135; GCA_900176635_01258; GCA_900176635_01259; GCA_900176635_01260; GCA_900176635_01261; GCA_900176635_01262; GCA_900176635_01263; GCA_900176635_01264; GCA_900176635_01265; GCA_900176635_01266; GCA_900176635_02628
Mixed, incl. Bacteriophage holin family , and Phage tail protein: GCA_900176635_00045; GCA_900176635_00046; GCA_900176635_00048; GCA_900176635_00050; GCA_900176635_00051; GCA_900176635_00052; GCA_900176635_00436; GCA_900176635_00437; GCA_900176635_00727; GCA_900176635_01102; GCA_900176635_01103; GCA_900176635_01105; GCA_900176635_01106; GCA_900176635_01107; GCA_900176635_01108; GCA_900176635_01109; GCA_900176635_01110; GCA_900176635_01111; GCA_900176635_01258; GCA_900176635_01259; GCA_900176635_01260; GCA_900176635_01261; GCA_900176635_01262; GCA_900176635_01263; GCA_900176635_01264; GCA_900176635_01265; GCA_900176635_01266; GCA_900176635_02628
Mixed, incl. Bacteriophage holin family , and Lysozyme activity: GCA_900176635_00045; GCA_900176635_00046; GCA_900176635_00048; GCA_900176635_00050; GCA_900176635_00051; GCA_900176635_00052; GCA_900176635_00436; GCA_900176635_00437; GCA_900176635_00727; GCA_900176635_01102; GCA_900176635_01103; GCA_900176635_01105; GCA_900176635_01106; GCA_900176635_01107; GCA_900176635_01108; GCA_900176635_01109; GCA_900176635_01110; GCA_900176635_01111; GCA_900176635_01266; GCA_900176635_02628
Mixed, incl. Bacteriophage holin family , and DNA polymerase A domain: GCA_900176635_00045; GCA_900176635_00046; GCA_900176635_00048; GCA_900176635_00050; GCA_900176635_00051; GCA_900176635_00052; GCA_900176635_00436; GCA_900176635_00437; GCA_900176635_00727; GCA_900176635_01266; GCA_900176635_02628
Mixed, incl. DNA polymerase A domain, and This entry contains proteins with the VRR-NUC domain. It is associated with members of the PD-(D/E)XK nuclease superfamily, which include the type III restriction modification enzymes, for example StyLTI.: GCA_900176635_00045; GCA_900176635_00046; GCA_900176635_00048; GCA_900176635_00050; GCA_900176635_00051; GCA_900176635_00052
Mixed, incl. Phage tail protein, and Siphovirus ReqiPepy6 Gp37-like protein: GCA_900176635_01106; GCA_900176635_01107; GCA_900176635_01108; GCA_900176635_01109; GCA_900176635_01110
Mixed, incl. Phage tail protein, and Siphovirus ReqiPepy6 Gp37-like protein: GCA_900176635_01260; GCA_900176635_01261; GCA_900176635_01262; GCA_900176635_01263; GCA_900176635_01264
Mostly uncharacterized, incl. DNA primase activity, and Biological process involved in interspecies interaction between organisms: GCA_900176635_01112; GCA_900176635_01113; GCA_900176635_01114; GCA_900176635_01115; GCA_900176635_01116; GCA_900176635_01117; GCA_900176635_01118; GCA_900176635_01120; GCA_900176635_01121; GCA_900176635_01122; GCA_900176635_01123; GCA_900176635_01124; GCA_900176635_01125; GCA_900176635_01126; GCA_900176635_01127; GCA_900176635_01128; GCA_900176635_01129; GCA_900176635_01130; GCA_900176635_01132; GCA_900176635_01133; GCA_900176635_01135
Mixed, incl. Host cell, and Outer membrane: GCA_900176635_01113; GCA_900176635_01114; GCA_900176635_01115; GCA_900176635_01116; GCA_900176635_01117; GCA_900176635_01118; GCA_900176635_01120; GCA_900176635_01121; GCA_900176635_01122; GCA_900176635_01123
Mixed, incl. Host cell, and Outer membrane: GCA_900176635_01117; GCA_900176635_01118; GCA_900176635_01120; GCA_900176635_01121; GCA_900176635_01122
Mixed, incl. DNA primase activity, and DNA methylase: GCA_900176635_01124; GCA_900176635_01125; GCA_900176635_01126; GCA_900176635_01127; GCA_900176635_01128; GCA_900176635_01129; GCA_900176635_01130; GCA_900176635_01132; GCA_900176635_01133; GCA_900176635_01135
This entry contains proteins with the VRR-NUC domain. It is associated with members of the PD-(D/E)XK nuclease superfamily, which include the type III restriction modification enzymes, for example StyLTI., and Coiled coil: GCA_900176635_01126; GCA_900176635_01127; GCA_900176635_01128; GCA_900176635_01129; GCA_900176635_01130
Mostly uncharacterized, incl. Transposition, and DNA methylase: GCA_900176635_00025; GCA_900176635_00026; GCA_900176635_00027; GCA_900176635_00028; GCA_900176635_00029; GCA_900176635_00030; GCA_900176635_00031; GCA_900176635_00032; GCA_900176635_00033; GCA_900176635_00034; GCA_900176635_00035; GCA_900176635_00036; GCA_900176635_00037; GCA_900176635_00038; GCA_900176635_00039; GCA_900176635_00040; GCA_900176635_00041; GCA_900176635_00042; GCA_900176635_00043; GCA_900176635_00044; GCA_900176635_00047; GCA_900176635_00049
Mostly uncharacterized, incl. Transposition, and DNA methylase: GCA_900176635_00035; GCA_900176635_00036; GCA_900176635_00037; GCA_900176635_00038; GCA_900176635_00039; GCA_900176635_00040; GCA_900176635_00041; GCA_900176635_00042; GCA_900176635_00043; GCA_900176635_00044; GCA_900176635_00047
Uncharacterized: GCA_900176635_00041; GCA_900176635_00042; GCA_900176635_00043; GCA_900176635_00044; GCA_900176635_00047
Mixed, incl. KR domain, and NAD+ binding: GCA_900176635_00145; GCA_900176635_00587; GCA_900176635_00666; GCA_900176635_00667; GCA_900176635_01055; GCA_900176635_01196; GCA_900176635_01220; GCA_900176635_01418; GCA_900176635_01452; GCA_900176635_01723; GCA_900176635_01852; GCA_900176635_01854; GCA_900176635_02629
Mixed, incl. Virion assembly, and Bacteriophage Gp15 protein: GCA_900176635_00025; GCA_900176635_00026; GCA_900176635_00027; GCA_900176635_00028; GCA_900176635_00029; GCA_900176635_00030; GCA_900176635_00031; GCA_900176635_00032; GCA_900176635_00033; GCA_900176635_00034
Mixed, incl. Virion assembly, and Bacteriophage Gp15 protein: GCA_900176635_00025; GCA_900176635_00028; GCA_900176635_00029; GCA_900176635_00032; GCA_900176635_00033
Mixed, incl. KR domain, and NAD+ binding: GCA_900176635_01055; GCA_900176635_01196; GCA_900176635_01418; GCA_900176635_01723; GCA_900176635_01852; GCA_900176635_01854
Mixed, incl. SOS response, and Coiled coil: GCA_900176635_00723; GCA_900176635_00724; GCA_900176635_00725; GCA_900176635_00726; GCA_900176635_00728; GCA_900176635_00730; GCA_900176635_00731; GCA_900176635_00732; GCA_900176635_00733; GCA_900176635_00734; GCA_900176635_00735; GCA_900176635_00736; GCA_900176635_00737; GCA_900176635_00738; GCA_900176635_00739; GCA_900176635_00740; GCA_900176635_00741; GCA_900176635_00742; GCA_900176635_00743; GCA_900176635_00744; GCA_900176635_00745; GCA_900176635_00746; GCA_900176635_00747; GCA_900176635_00748; GCA_900176635_00749; GCA_900176635_00750; GCA_900176635_00751; GCA_900176635_00752; GCA_900176635_00753; GCA_900176635_00754; GCA_900176635_00755
